Organism: Croceivirga radicis. Proteins placed by automatic annotation (unreviewed entries).

Sub-pathway: UDP-alpha-D-glucuronate from UDP-alpha-D-glucose
Step 1 of 1: UDP-glucose 6-dehydrogenase (EC 1.1.1.22). Genes: BUL40_08270 (A0A1V6LSB5)
  UDP-alpha-D-glucose + 2 NAD(+) + H2O = UDP-alpha-D-glucuronate + 2 NADH + 3 H(+) [RHEA:23596]

Pathway: UDP-alpha-D-glucuronate biosynthesis (nucleotide-sugar biosynthesis) in Croceivirga radicis.
